# secondary metabolism > unspecified

Organism: Eucalyptus grandis
Source: MapMan bin assignment (MapMan 3, Phytozome 201)

Genes assigned to this bin (1):
- clotrimazole

Identifier: 16.99.1017
Parent bin: secondary metabolism > unspecified
